Ectoine biosynthesis in Cohaesibacter marisflavi

Class: Amine and polyamine biosynthesis. Proteins placed by automatic annotation (unreviewed entries).

Sub-pathway: L-ectoine from L-aspartate 4-semialdehyde
Step 1 of 3: diaminobutyrate--2-oxoglutarate transaminase (EC 2.6.1.76). Genes: SAMN04488056_11862 (A0A1I5LXL6)
  L-2,4-diaminobutanoate + 2-oxoglutarate = L-aspartate 4-semialdehyde + L-glutamate [RHEA:11160]
Step 2 of 3: diaminobutyrate acetyltransferase (EC 2.3.1.178). Genes: ectA (SAMN04488056_11861, A0A1I5LXG2)
  L-2,4-diaminobutanoate + acetyl-CoA = (2S)-4-acetamido-2-aminobutanoate + CoA + H(+) [RHEA:16901]
Step 3 of 3: ectoine synthase (EC 4.2.1.108). Genes: ectC (SAMN04488056_11863, A0A1I5LXQ5)
  (2S)-4-acetamido-2-aminobutanoate = L-ectoine + H2O [RHEA:17281]
